Integrated stress response (ISR) signaling pathway - Bacillus pseudomycoides 219298
KEGG pathway bmyc04156
Organism: Bacillus pseudomycoides 219298 (Prokaryotes > Bacteria > Bacilli > Bacillus)
Derived from the reference map by orthology, which does not show that the pathway is active here.
Class: Cellular Processes > Cell growth and death

Genes:
  DJ92_1380: tRNA-Met [K14230]
  DJ92_1967: tRNA-Met [K14230]
  DJ92_1969: tRNA-Met [K14230]
  DJ92_1970: tRNA-Met [K14230]
  DJ92_2653: tRNA-Met [K14230]
  DJ92_2856: tRNA-Met [K14230]
  DJ92_2869: tRNA-Met [K14230]
  DJ92_3121: tRNA-Met [K14230]
  DJ92_3324: tRNA-Met [K14230]
  DJ92_5273: tRNA-Met [K14230]
  dnaK (DJ92_1419): chaperone protein DnaK [K04043]
  groL (DJ92_2880): chaperonin GroL [K04077; EC 5.6.1.7]
